# Acetate Metabolism (PW361043)

Organism: Bacteroides nordii CL02T12C05
Category: Metabolic
Propagated by homology from PW002090

## Reactions among these elements
1. Acetylphosphate + Adenosine diphosphate => Adenosine triphosphate + Acetic acid; enzyme: acetate kinase

## Compounds and other labels in the diagram
Acetic acid; Acetoacetic acid; Acetoacetyl-CoA; Acetyl-CoA; Acetylphosphate; Adenosine diphosphate; Adenosine monophosphate; Adenosine triphosphate; Coenzyme A; Magnesium; Phosphate; Pyrophosphate

## Description
The acetate biosynthesis starts with acetyl-CoA reacting with phosphate through a phosphate acetyltransferase resulting in the release of a coenzyme A and an acetyl phosphate. The latter compound in turn reacts with ADP through an acetate kinase resulting in the release of an ATP and an acetate. The acetate reacts with ATP and coenzyme A through an acetyl-CoA synthase resulting in the release of a diphosphate, an AMP and an acetyl-CoA. Acetyl-CoA can be biosynthesized by acetoacetate reacting with an acetyl-CoA through an acetoacetyl-CoA transferase resulting in the release of an acetate and an acetoacetyl-CoA. The acetoacetyl-CoA reacts with an acetyl-CoA acetyltransferase resulting in the release of an coenzyme A and 2 acetyl-CoA